Phosphatidylethanolamine biosynthesis in Paramesorhizobium deserti

Class: Phospholipid metabolism. Proteins placed by automatic annotation (unreviewed entries).

Sub-pathway: phosphatidylethanolamine from CDP-diacylglycerol
Step 2 of 2: phosphatidylserine decarboxylase (EC 4.1.1.65). Genes: psd (ATN84_24235, A0A135HXZ9)
  a 1,2-diacyl-sn-glycero-3-phospho-L-serine + H(+) = a 1,2-diacyl-sn-glycero-3-phosphoethanolamine + CO2 [RHEA:20828]
